EMBL GEMs Thioclava marina 11 10 0 13: Tyrosine metabolism
Organism: Thioclava marina 11 10 0 13
4 reactions and 2 genes.
The model file names no subsystems; reactions are grouped by the subsystem or pathway that their identifiers have in BiGG, VMH, KEGG or MetaCyc, so a group may be only a fragment of its pathway.

1. 4 carboxy 2 hydroxymuconate 6 semialdehyde dehydrogenase, EC 1.2.1.60
   H2O + Nicotinamide adenine dinucleotide + 2-Hydroxy-5-carboxymethylmuconate-Semialdehyde => 2 H+ + Nicotinamide adenine dinucleotide - reduced + 5-Carboxymethyl-2-hydroxymuconate  (cytosol)

2. 5 carboxymethyl 2 hydroxymuconate delta isomerase, EC 5.3.3.10
   5-Carboxymethyl-2-hydroxymuconate => 5-Carboxy-2-oxohept-3-enedioate  (cytosol)

3. 2-hydroxyhepta-2,4-diene-1,7-dioate isomerase
   2-Hydroxyhepta-2-4-dienedioate <=> 2-Oxohept-3-ene-1,7-dioate  (cytosol)
   Genes: WP_078573285.1

4. 2-oxo-hept-3-ene-1,7-dioate hydratase, EC 4.2.1.-
   H2O + 2-Oxohept-3-ene-1,7-dioate => 2,4-Dihydroxyhept-2-enedioate  (cytosol)
   Genes: WP_078573408.1

Genes: WP_078573285.1, WP_078573408.1